G-protein beta:gamma signalling

Organism: Caenorhabditis elegans
Source: Reactome R-CEL-397795

Inferred computationally, by protein orthology, from the curated human pathway; names of forms and residue numbers follow that pathway's proteins.

Part of: GPCR downstream signalling
Child pathways:
- G beta:gamma signalling through CDC42
- G beta:gamma signalling through PI3Kgamma

Evidence (PubMed): 18834311

Genes (sub-pathways included) (13): W04B5.5, age-1, akt-1, akt-2, cdc-42, gpb-1, gpb-2, gpc-1, gpc-2, max-2, pak-1, pix-1, rho-1